# Secondary metabolism > phenolics > flavonoid biosynthesis > polyketide/acetate pathway

Organism: Eragrostis curvula
Source: MapMan bin assignment (PLAZA 5.0)

Secondary metabolism > phenolics > flavonoid biosynthesis > polyketide/acetate pathway > enoyl-CoA hydratase (ECH) (1):
EJB05_16951

Secondary metabolism > phenolics > flavonoid biosynthesis > polyketide/acetate pathway > hydroxyacyl-CoA dehydrogenase (HCD) (1):
EJB05_18141

Secondary metabolism > phenolics > flavonoid biosynthesis > polyketide/acetate pathway > 3-ketoacyl-CoA thiolase (KAT) (2):
EJB05_22098, EJB05_19195

Secondary metabolism > phenolics > flavonoid biosynthesis > polyketide/acetate pathway > acetyl-CoA carboxylase (ACC) (2):
EJB05_12911, EJB05_22442

Identifier: 9.2.2.1
Parent bin: Secondary metabolism > phenolics > flavonoid biosynthesis
Child terms with annotated genes: Secondary metabolism > phenolics > flavonoid biosynthesis > polyketide/acetate pathway > enoyl-CoA hydratase (ECH) (1); Secondary metabolism > phenolics > flavonoid biosynthesis > polyketide/acetate pathway > hydroxyacyl-CoA dehydrogenase (HCD) (1); Secondary metabolism > phenolics > flavonoid biosynthesis > polyketide/acetate pathway > 3-ketoacyl-CoA thiolase (KAT) (2); Secondary metabolism > phenolics > flavonoid biosynthesis > polyketide/acetate pathway > acetyl-CoA carboxylase (ACC) (2)
